A KEGG organism pathway
Organism: Candidatus Electrothrix communis (Prokaryotes > Bacteria > Thermodesulfobacteriota > Electrothrix)
Genes are placed on KEGG's reference pathway by orthology. The organism may not use every step.

## Reaction sequence 1 (genes listed for only part of it)
Step 1: D-Erythrose 4-phosphate <=> 4-Phospho-D-erythronate. Reaction R01825. No gene is listed for this step.
Step 2: 4-Phospho-D-erythronate <=> 2-Oxo-3-hydroxy-4-phosphobutanoate. Reaction R04210. No gene is listed for this step.
Step 3: 2-Oxo-3-hydroxy-4-phosphobutanoate <=> O-Phospho-4-hydroxy-L-threonine. O-Phospho-4-hydroxy-L-threonine + 2-Oxoglutarate <=> 2-Oxo-3-hydroxy-4-phosphobutanoate + L-Glutamate (R05085, EC 2.6.1.52). Catalysed by phosphoserine aminotransferase: serC (QTN59_03565).
Step 4: O-Phospho-4-hydroxy-L-threonine => 2-Amino-3-oxo-4-phosphonooxybutyrate. O-Phospho-4-hydroxy-L-threonine + NAD+ <=> 2-Amino-3-oxo-4-phosphonooxybutyrate + NADH + H+ (R05681, EC 1.1.1.262). Catalysed by 4-hydroxythreonine-4-phosphate dehydrogenase: pdxA (QTN59_10640).
Step 5: 2-Amino-3-oxo-4-phosphonooxybutyrate => 3-Amino-2-oxopropyl phosphate. 2-Amino-3-oxo-4-phosphonooxybutyrate <=> 3-Amino-2-oxopropyl phosphate + CO2 (R07406, EC 1.1.1.262). Catalysed by 4-hydroxythreonine-4-phosphate dehydrogenase: pdxA.
Step 6: 3-Amino-2-oxopropyl phosphate => Pyridoxine phosphate. 3-Amino-2-oxopropyl phosphate + 1-Deoxy-D-xylulose 5-phosphate <=> Pyridoxine phosphate + Orthophosphate + 2 H2O (R05838, EC 2.6.99.2). Catalysed by pyridoxine 5-phosphate synthase: QTN59_08030.
Step 7: Pyridoxine phosphate => Pyridoxal phosphate. Reaction R00278. No gene is listed for this step.

## Further reactions
- O-Phospho-4-hydroxy-L-threonine => 4-Hydroxy-L-threonine. O-Phospho-4-hydroxy-L-threonine + H2O <=> 4-Hydroxy-L-threonine + Orthophosphate (R05086, EC 4.2.3.1). Catalysed by threonine synthase: thrC (QTN59_20085).

This pathway is Vitamin B6 metabolism - Candidatus Electrothrix communis.
KEGG pathway ecom00750
Class: Metabolism > Metabolism of cofactors and vitamins
